NAD(+) biosynthesis in Chryseobacterium polytrichastri

Class: Cofactor biosynthesis. Proteins placed by automatic annotation (unreviewed entries).

Sub-pathway: iminoaspartate from L-aspartate (oxidase route)
Step 1 of 1: L-aspartate oxidase (EC 1.4.3.16). Genes: SAMN05444267_101065 (A0A1M6X1Q9)
  L-aspartate + O2 = iminosuccinate + H2O2 [RHEA:25876]

Sub-pathway: nicotinate D-ribonucleotide from nicotinate
Step 1 of 1: nicotinate phosphoribosyltransferase (EC 6.3.4.21). Genes: pncB (SAMN05444267_104513, A0A1M7I961)
  5-phospho-alpha-D-ribose 1-diphosphate + nicotinate + ATP + H2O = nicotinate beta-D-ribonucleotide + ADP + phosphate + diphosphate [RHEA:36163]

Sub-pathway: deamido-NAD(+) from nicotinate D-ribonucleotide
Step 1 of 1: nicotinate-nucleotide adenylyltransferase (EC 2.7.7.18). Genes: nadD (SAMN05444267_10536, A0A1M7JJI8)
  nicotinate beta-D-ribonucleotide + ATP + H(+) = deamido-NAD(+) + diphosphate [RHEA:22860]

Sub-pathway: NAD(+) from deamido-NAD(+) (ammonia route)
Step 1 of 1: NAD(+) synthase (EC 6.3.1.5). Genes: SAMN05444267_10514 (A0A1M7J9G7)
  deamido-NAD(+) + NH4(+) + ATP = AMP + diphosphate + NAD(+) + H(+) [RHEA:21188]

Sub-pathway: quinolinate from iminoaspartate
Step 1 of 1: quinolinate synthase (EC 2.5.1.72). Genes: nadA (SAMN05444267_102814, A0A1M7EFE4)
  iminosuccinate + dihydroxyacetone phosphate = quinolinate + phosphate + 2 H2O + H(+) [RHEA:25888]

Not placed at a step:
Other members. Genes: SAMN05444267_101063 (A0A1M6X1H8)
